Gut microbiome atlas model msp_0559: Nitrogen metabolism
Organism: unclassified Lachnoclostridium (metagenomic species pangenome msp_0559)
5 reactions.
The model file names no subsystems; reactions are grouped by the subsystem or pathway that their identifiers have in BiGG, VMH, KEGG or MetaCyc, so a group may be only a fragment of its pathway.

1. Carbonic acid hydro-lyase, EC 4.2.1.1
   H+ + H2CO3 <=> H2O + CO2  (cytosol)

2. Ammonia:(acceptor) oxidoreductase, EC 1.7.1.10, 1.7.99.1
   NADH + 2 H+ + Hydroxylamine => H2O + NAD + NH3  (cytosol)

3. ATP:carbamate phosphotransferase, EC 2.7.2.2
   ADP + Carbamoylphosphate => ATP + H+ + Carbamate  (cytosol)

4. ethylnitronate:oxygen 2-oxidoreductase (nitrite-forming), EC 1.13.12.16
   O2 + FMNH2 + Ethylnitronate => H2O + FMN + Acetaldehyde + Nitrite  (cytosol)

5. Ammonia:ferredoxin oxidoreductase, EC 1.7.7.1
   8 H+ + Nitrite + 6 Reducedferredoxin => 2 H2O + NH3 + 6 Oxidizedferredoxin  (cytosol)